Biosynthesis of Siderophore Group Nonribosomal Peptides (SMP0378164)

Organism: Cetobacterium somerae ATCC BAA-474
Category: Metabolite Pathway / Metabolic
Propagated by homology from SMP0000783

Summary:
2,3-Dihydroxybenzoate is created from chorismate through isochorismate and 2,3-dihydroxy-2,3-dihydrobenzoate. The biosynthesis of 2,3-dihydroxybenzoate starts from chorismate being converted into isochorismate through isochorismate synthase entC. The N-terminal isochorismate lyase domain of EntB adds hydrogen to the pyruvate group of isochorismate to create 2,3-dihydro-2,3-dihydroxybenzoate. this latter compound to 2,3-dihydroxybenzoate is then converted by the catalyzation of EntA dehydrogenase. This compound then interacts with L-serine and ATP through the enterobactin synthase protein complex resulting in the production of enterobactin. Enterobactin is exported into the periplasmic space through the enterobactin exporter entS. Enterobactin is then exported into the environment through the outer membrane protein TolC. In the environment, enterobactin reacts with iron to produce ferric enterobactin. It is then imported into the periplasmic space through a ferric enterobactin outer membrane transport complex. Ferric enterobactin continues it's journey and enters the cytoplasm via a ferric enterobactin ABC transporter. Once inside the cytoplasm, ferric enterobactin spontaneously releases the iron ion from the enterobactin. Alternatively, it can react with water through an enterochelin esterase resulting in the release of 2,3-dihydroxybenzoylserine, Fe3+, and hydrogen ions.

Proteins:
Protein tonB; Serine/threonine transporter sstT; Oxidoreductase; Pyrroline-5-carboxylate reductase; 3-oxoacyl-[acyl-carrier-protein] reductase; Reductase

Genes in the diagram:
HMPREF0202_00304, HMPREF0202_01751, HMPREF0202_02572, HMPREF0202_00469

Compounds and other labels in the diagram:
(2,3-Dihydroxybenzoyl)adenylic acid; (2S,3S)-2,3-dihydroxy-2,3-dihydrobenzoate; 2,3-Dihydroxybenzoic acid; 2,3-Dihydroxybenzoylserine; Adenosine diphosphate; Adenosine monophosphate; Adenosine triphosphate; Chorismate; Disulfide ; enterobactin; Ferric enterobactin; Ferrichrome; Hydrogen Ion; isochorismate; L-Serine; NAD; NADH; Protein; Pyridine; Pyrophosphate; Pyruvic acid; Sodium; Water